# Glycine, serine and threonine metabolism - Antarctobacter heliothermus
KEGG pathway aht00260
Organism: Antarctobacter heliothermus (Prokaryotes > Bacteria > Alphaproteobacteria > Antarctobacter)
Derived from the reference map by orthology, which does not show that the pathway is active here.
Class: Metabolism > Amino acid metabolism

Serine is derived from 3-phospho-D-glycerate, an intermediate of glycolysis, and glycine is derived from serine. Threonine is an essential amino acid, which animals cannot synthesize. In bacteria and plants, threonine is derived from aspartate.

Ectoine biosynthesis, aspartate => ectoine (module M00033, complete in this genome):
1) L-Aspartate => 4-Phospho-L-aspartate. ATP + L-Aspartate <=> ADP + 4-Phospho-L-aspartate (R00480, EC 2.7.2.4). Catalysed by aspartate kinase: ANTHELSMS3_04392, ask (ANTHELSMS3_02978).
2) 4-Phospho-L-aspartate => L-Aspartate 4-semialdehyde. L-Aspartate 4-semialdehyde + Orthophosphate + NADP+ <=> 4-Phospho-L-aspartate + NADPH + H+ (R02291, EC 1.2.1.11). Catalysed by aspartate-semialdehyde dehydrogenase: ANTHELSMS3_01430.
3) L-Aspartate 4-semialdehyde => L-2,4-Diaminobutanoate. L-Glutamate + L-Aspartate 4-semialdehyde <=> 2-Oxoglutarate + L-2,4-Diaminobutanoate (R06977, EC 2.6.1.76). Catalysed by diaminobutyrate-2-oxoglutarate transaminase: ectB (ANTHELSMS3_02976); L-2,4-diaminobutyrate transaminase: ANTHELSMS3_04451, ANTHELSMS3_04921.
4) L-2,4-Diaminobutanoate => N(gamma)-Acetyldiaminobutyrate. L-2,4-Diaminobutanoate + Acetyl-CoA <=> N(gamma)-Acetyldiaminobutyrate + CoA (R06978, EC 2.3.1.178). Catalysed by L-2,4-diaminobutyric acid acetyltransferase: ectA (ANTHELSMS3_02975).
5) N(gamma)-Acetyldiaminobutyrate => Ectoine. N(gamma)-Acetyldiaminobutyrate <=> H2O + Ectoine (R06979, EC 4.2.1.108). Catalysed by L-ectoine synthase: ANTHELSMS3_02977, ANTHELSMS3_02574.

Serine biosynthesis, glycerate-3P => serine (module M00020, complete in this genome):
1) 3-Phospho-D-glycerate <=> 3-Phosphonooxypyruvate. 3-Phospho-D-glycerate + NAD+ <=> 3-Phosphonooxypyruvate + NADH + H+ (R01513, EC 1.1.1.95). Catalysed by D-3-phosphoglycerate dehydrogenase / 2-oxoglutarate reductase: ANTHELSMS3_00929, ANTHELSMS3_01732, tkrA (ANTHELSMS3_02589), ANTHELSMS3_02668, ANTHELSMS3_04498, serA (ANTHELSMS3_01443).
2) 3-Phosphonooxypyruvate <=> O-Phospho-L-serine. O-Phospho-L-serine + 2-Oxoglutarate <=> 3-Phosphonooxypyruvate + L-Glutamate (R04173, EC 2.6.1.52). Catalysed by phosphoserine aminotransferase: serC (ANTHELSMS3_01442).
3) O-Phospho-L-serine => L-Serine. O-Phospho-L-serine + H2O <=> L-Serine + Orthophosphate (R00582, EC 3.1.3.3). Catalysed by phosphoserine phosphatase: serB (ANTHELSMS3_01229).

Betaine biosynthesis, choline => betaine (module M00555, complete in this genome):
1) Choline => Betaine aldehyde. Choline + Acceptor <=> Betaine aldehyde + Reduced acceptor (R01025, EC 1.1.99.1). Catalysed by choline dehydrogenase: ANTHELSMS3_03158, ANTHELSMS3_04216.
2) Betaine aldehyde => Betaine. Betaine aldehyde + NAD+ + H2O <=> Betaine + NADH + 2 H+ (R02565, EC 1.2.1.8). Catalysed by betaine-aldehyde dehydrogenase: ANTHELSMS3_04217, ANTHELSMS3_04722, ANTHELSMS3_04760. Alternatively: Betaine aldehyde + NADP+ + H2O <=> Betaine + NADPH + 2 H+ (R02566, EC 1.2.1.8). Catalysed by betaine-aldehyde dehydrogenase: ANTHELSMS3_04217, ANTHELSMS3_04722, ANTHELSMS3_04760.

Glycine cleavage system (module M00621, complete in this genome):
1) Glycine + Lipoylprotein <=> [Protein]-S8-aminomethyldihydrolipoyllysine + CO2 (R03425, EC 1.4.4.2). Catalysed by glycine cleavage system P protein (glycine dehydrogenase): gcvP (ANTHELSMS3_01117); glycine cleavage system P protein (glycine dehydrogenase) subunit 1: gcvPA (ANTHELSMS3_04928); glycine cleavage system P protein (glycine dehydrogenase) subunit 2: gcvPB (ANTHELSMS3_04927).
2) [Protein]-S8-aminomethyldihydrolipoyllysine + Tetrahydrofolate <=> Dihydrolipoylprotein + 5,10-Methylenetetrahydrofolate + Ammonia (R04125, EC 2.1.2.10). Catalysed by glycine cleavage system T protein (aminomethyltransferase): ANTHELSMS3_01115.
3) Dihydrolipoylprotein => Lipoylprotein. Dihydrolipoylprotein + NAD+ <=> Lipoylprotein + NADH + H+ (R03815, EC 1.8.1.4). Catalysed by dihydrolipoyl dehydrogenase: lpdA (ANTHELSMS3_01275), lpd3 (ANTHELSMS3_02115), lpd (ANTHELSMS3_02957).
4) From the substrate of step 2: Glycine + Tetrahydrofolate => Ammonia + 5,10-Methylenetetrahydrofolate. Glycine + Tetrahydrofolate + NAD+ <=> 5,10-Methylenetetrahydrofolate + Ammonia + CO2 + NADH + H+ (R01221, EC 1.4.1.27). Catalysed by glycine cleavage system P protein (glycine dehydrogenase): gcvP; glycine cleavage system P protein (glycine dehydrogenase) subunit 1: gcvPA; glycine cleavage system P protein (glycine dehydrogenase) subunit 2: gcvPB; dihydrolipoyl dehydrogenase: lpdA, lpd3, lpd; glycine cleavage system T protein (aminomethyltransferase): ANTHELSMS3_01115; glycine cleavage system H protein: gcvH (ANTHELSMS3_01116).

Threonine biosynthesis, aspartate => homoserine => threonine (module M00018, partly present):
1) L-Aspartate => 4-Phospho-L-aspartate. Reaction R00480 (ANTHELSMS3_04392, ask), as in step 1 of module M00033.
2) 4-Phospho-L-aspartate => L-Aspartate 4-semialdehyde. Reaction R02291 (ANTHELSMS3_01430), as in step 2 of module M00033.
3) L-Aspartate 4-semialdehyde <=> L-Homoserine. L-Homoserine + NAD+ <=> L-Aspartate 4-semialdehyde + NADH + H+ (R01773, EC 1.1.1.3). Catalysed by homoserine dehydrogenase: hom (ANTHELSMS3_02631). Alternatively: L-Homoserine + NADP+ <=> L-Aspartate 4-semialdehyde + NADPH + H+ (R01775, EC 1.1.1.3). Catalysed by homoserine dehydrogenase: hom.
4) L-Homoserine => O-Phospho-L-homoserine. Reaction R01771. No gene is listed for this step.
5) O-Phospho-L-homoserine => L-Threonine. O-Phospho-L-homoserine + H2O <=> L-Threonine + Orthophosphate (R01466, EC 4.2.3.1). Catalysed by threonine synthase: thrC (ANTHELSMS3_04422).

Betaine degradation, bacteria, betaine => pyruvate (module M00975, partly present):
1) Betaine => N,N-Dimethylglycine. Reaction R13016. No gene is listed for this step.
2) N,N-Dimethylglycine => Sarcosine. N,N-Dimethylglycine + Tetrahydrofolate + Electron-transferring flavoprotein <=> Sarcosine + 5,10-Methylenetetrahydrofolate + Reduced electron-transferring flavoprotein (R01565, EC 1.5.8.4). Catalysed by dimethylglycine dehydrogenase: ANTHELSMS3_02047, ANTHELSMS3_03636, ANTHELSMS3_03637, ANTHELSMS3_02167, gcvT (ANTHELSMS3_04119), ANTHELSMS3_00322.
3) Sarcosine => Glycine. Sarcosine + H2O + Oxygen <=> Glycine + Formaldehyde + Hydrogen peroxide (R00610, EC 1.5.3.1). Catalysed by sarcosine oxidase, subunit alpha: ANTHELSMS3_03806; sarcosine oxidase, subunit beta: ANTHELSMS3_03809; sarcosine oxidase, subunit delta: ANTHELSMS3_03807; sarcosine oxidase, subunit gamma: soxG (ANTHELSMS3_03805). Alternatively: Sarcosine + Tetrahydrofolate + Oxygen <=> Glycine + 5,10-Methylenetetrahydrofolate + Hydrogen peroxide (R12967, EC 1.5.3.24). Catalysed by sarcosine oxidase, subunit alpha: ANTHELSMS3_03806; sarcosine oxidase, subunit beta: ANTHELSMS3_03809; sarcosine oxidase, subunit delta: ANTHELSMS3_03807; sarcosine oxidase, subunit gamma: soxG.
4) Glycine <=> L-Serine. 5,10-Methylenetetrahydrofolate + Glycine + H2O <=> Tetrahydrofolate + L-Serine (R00945, EC 2.1.2.1). Catalysed by glycine hydroxymethyltransferase: glyA (ANTHELSMS3_00381).
5) L-Serine => Pyruvate. L-Serine <=> Pyruvate + Ammonia (R00220, EC 4.3.1.17, 4.3.1.19). Catalysed by L-serine dehydratase: tdcG (ANTHELSMS3_03730); threonine dehydratase: ANTHELSMS3_02064, ANTHELSMS3_01427, ANTHELSMS3_01012.

Further reactions:
- Ectoine => N(alpha)-Acetyl-L-2,4-diaminobutyrate. Ectoine + H2O <=> N(alpha)-Acetyl-L-2,4-diaminobutyrate (R09800, EC 3.5.4.44). Catalysed by ectoine hydrolase: doeA (ANTHELSMS3_04452).
- 5-Hydroxyectoine <=> (2S,3S)-2-Acetamido-3-hydroxy-4-aminobutyrate. 5-Hydroxyectoine + H2O <=> (2S,3S)-2-Acetamido-3-hydroxy-4-aminobutyrate (R13638, EC 3.5.4.44). Catalysed by ectoine hydrolase: doeA.
- L-Threonine <=> Glycine. L-Threonine <=> Glycine + Acetaldehyde (R00751, EC 4.1.2.48). Catalysed by threonine aldolase: ltaE (ANTHELSMS3_00107).
- Glycine <=> L-2-Amino-3-oxobutanoic acid. Acetyl-CoA + Glycine <=> CoA + L-2-Amino-3-oxobutanoic acid (R00371, EC 2.3.1.29). Catalysed by glycine C-acetyltransferase: kbl (ANTHELSMS3_02421).
- Glycine <=> Glyoxylate. Glycine + 2-Oxoglutarate <=> Glyoxylate + L-Glutamate (R00372, EC 2.6.1.44). Catalysed by alanine-glyoxylate transaminase / serine-glyoxylate transaminase / serine-pyruvate transaminase: ANTHELSMS3_04162, ANTHELSMS3_02619.
- Creatine => Sarcosine. Creatine + H2O <=> Sarcosine + Urea (R01566, EC 3.5.3.3). Catalysed by creatinase: ANTHELSMS3_00845.
- Glycine => 5-Aminolevulinate. Succinyl-CoA + Glycine <=> 5-Aminolevulinate + CoA + CO2 (R00830, EC 2.3.1.37). Catalysed by 5-aminolevulinate synthase: ANTHELSMS3_01170, ANTHELSMS3_03211.
- Glycine <=> L-Allothreonine. L-Allothreonine <=> Glycine + Acetaldehyde (R06171, EC 4.1.2.48). Catalysed by threonine aldolase: ltaE.
- L-Threonine => 2-Oxobutanoate. L-Threonine <=> 2-Oxobutanoate + Ammonia (R00996, EC 4.3.1.19). Catalysed by threonine dehydratase: ANTHELSMS3_02064, ANTHELSMS3_01427, ANTHELSMS3_01012.
- L-Threonine => L-2-Amino-3-oxobutanoic acid. L-Threonine + NAD+ <=> L-2-Amino-3-oxobutanoic acid + NADH + H+ (R01465, EC 1.1.1.103). Catalysed by threonine 3-dehydrogenase: ANTHELSMS3_02422.
- L-Serine <=> Hydroxypyruvate. L-Serine + Pyruvate <=> Hydroxypyruvate + L-Alanine (R00585, EC 2.6.1.51). Catalysed by alanine-glyoxylate transaminase / serine-glyoxylate transaminase / serine-pyruvate transaminase: ANTHELSMS3_04162, ANTHELSMS3_02619.
- L-Serine <=> Glycine. L-Serine + Glyoxylate <=> Hydroxypyruvate + Glycine (R00588, EC 2.6.1.45). Catalysed by alanine-glyoxylate transaminase / serine-glyoxylate transaminase / serine-pyruvate transaminase: ANTHELSMS3_04162, ANTHELSMS3_02619.
- L-Serine => Phosphatidylserine. CDP-diacylglycerol + L-Serine <=> CMP + Phosphatidylserine (R01800, EC 2.7.8.8). Catalysed by CDP-diacylglycerol---serine O-phosphatidyltransferase: ANTHELSMS3_00001.
- L-Serine => L-Tryptophan. L-Serine + Indoleglycerol phosphate <=> L-Tryptophan + D-Glyceraldehyde 3-phosphate + H2O (R02722, EC 4.2.1.20). Catalysed by tryptophan synthase alpha chain: trpA (ANTHELSMS3_02711); tryptophan synthase beta chain: trpB (ANTHELSMS3_02702).
- D-Glycerate <=> Hydroxypyruvate. D-Glycerate + NAD+ <=> Hydroxypyruvate + NADH + H+ (R01388, EC 1.1.1.29, 1.1.1.81). Catalysed by glycerate dehydrogenase: hprA (ANTHELSMS3_02663); glyoxylate/hydroxypyruvate reductase: ghrA (ANTHELSMS3_02158).
- D-Glycerate <=> Hydroxypyruvate. D-Glycerate + NADP+ <=> Hydroxypyruvate + NADPH + H+ (R01392, EC 1.1.1.79, 1.1.1.81). Catalysed by glyoxylate/hydroxypyruvate reductase: ghrA.
- D-Glycerate => 2-Phospho-D-glycerate. D-Glycerate + ATP <=> 2-Phospho-D-glycerate + ADP (R08572, EC 2.7.1.165). Catalysed by glycerate 2-kinase: ttuD (ANTHELSMS3_03204).
- 2-Phospho-D-glycerate <=> 3-Phospho-D-glycerate (R01518, EC 5.4.2.12). Catalysed by 2,3-bisphosphoglycerate-independent phosphoglycerate mutase: gpmI (ANTHELSMS3_01412).

Modules complete in this genome:
- Serine biosynthesis, glycerate-3P => serine (M00020)
- Ectoine biosynthesis, aspartate => ectoine (M00033)
- Betaine biosynthesis, choline => betaine (M00555)
- Glycine cleavage system (M00621)
